Chromatin organisation > DNA methylation > RNA-directed DNA methylation (RdDM) pathway > regulatory protein (IDN/IDP)
Aegilops tauschii, MapMan bin assignment (PLAZA 5.0)

Identifier: 12.5.1.4
Parent bin: Chromatin organisation > DNA methylation > RNA-directed DNA methylation (RdDM) pathway

Genes assigned to this bin (10):
AET0Gv20022300, AET2Gv20570200, AET3Gv20544700, AET3Gv20549400, AET4Gv20248700, AET3Gv20386300, AET4Gv20785600, AET1Gv20256600, AET7Gv21201700, AET7Gv20755300
